Metabolism of vitamins and cofactors

Organism: Bos taurus
Source: Reactome R-BTA-196854; GO: metabolic process (GO:0008152)

Inferred computationally, by protein orthology, from the curated human pathway; names of forms and residue numbers follow that pathway's proteins.

Part of: Metabolism
Child pathways:
- Metabolism of fat-soluble vitamins
- Metabolism of water-soluble vitamins and cofactors
- Metabolism of cofactors

Members (sub-pathways included) (181): 20ALPHA-HSD, A0A3Q1LK03, A0A3Q1LP79, A0A3Q1ME13, A0A3Q1MFR5, A0A3Q1MPP4, A0A3Q1MR28, A0A3Q1MU29, A0A3Q1N5J2, A0A3Q1N5R3, A0A3Q1N5S3, A0A3Q1NBS4, A0A3Q1NCV5, A0A3Q1NKT9, AASDHPPT, ABCC1, ABCD4, ACACA, ACO1, ACP5, AGRN, AKR1B10, AKR1C4, ALDH1L1, ALDH1L2, AMN, AOX1, APOA1, APOA2, APOA4, APOB, APOC2, APOC3, APOE, APOM, BCO1, BCO2, BST1, BTD, CBLIF, CLPS, COASY, COQ2, COQ3, COQ5, COQ6, COQ7, COQ8A, COQ9, CTRB1, CUBN, CYB5A, CYB5R3, DCAKD, DHFR, E1BK08, ENPP1, F1MHB8, F1MK69, FASN, FLAD1, FOLR2, FPGS, G3MZM8, GCH1, GCHFR, GPC1, GPC2, GPC3, GPC4, GPC5, GSTO2, HLCS, HPDL, HSP90AA1, IDH1, LDLRAP1, LMBRD1, LOC101906939, LOC132342089, LOC132342107, LOC506594, LOC782884, LOC785216, LPL, LRAT, LRP1, LRP10, LRP12, LRP2, LRP8, M0QW21, MCCC1, MCCC2, MMAA, MMAB, MMACHC, MMADHC, MMUT, MOCOS, MOCS1, MOCS3, MTHFD1, MTHFD1L, MTHFD2, MTHFD2L, MTHFR, MTHFS, MTR, MTRR, NADK2, NADSYN1, NAMPT, NAXD, NAXE, NFS1, NMNAT1, NMNAT2, NMRK1, NMRK2, NNMT, NOS3, NT5E, NUDT12, PANK1, PANK2, PANK3, PANK4, PC, PCCA, PCCB, PDSS1, PDSS2, PDXK, PDZD11, PNLIP, PNPO, PPCDC, PPCS, PRKG2, PRSS2, PTS, RBP1, RBP2, RBP4, RDH11, RFK, RNLS, SDC1, SDC2, SDC4, SHMT1, SHMT2, SLC19A2, SLC19A3, SLC23A1, SLC23A2, SLC25A16, SLC25A19, SLC25A32, SLC25A42, SLC25A51, SLC2A1, SLC2A3, SLC46A1, SLC52A2, SLC52A3, SLC5A6, SLC5A8, SPR, STARD7, TCN1, TCN2, THTPA, TPK1, TTPA, TTR, UBIAD1, VKORC1, VNN1, VNN2